Two-component system - Tuanshanicoccus yangjingiae
KEGG pathway tya02020
Organism: Tuanshanicoccus yangjingiae (Prokaryotes > Bacteria > Bacilli > Tuanshanicoccus)
Derived from the reference map by orthology, which does not show that the pathway is active here.
Only part of this genome's gene assignments is listed here.
Class: Environmental Information Processing > Signal transduction

Genes:
  citF (JDW14_02835): citrate lyase subunit alpha / citrate CoA-transferase [K01643; EC 2.8.3.10]
  citE (JDW14_02830): citrate lyase subunit beta / citryl-CoA lyase [K01644; EC 4.1.3.34]
  citD (JDW14_02825): citrate lyase subunit gamma (acyl carrier protein) [K01646]
  citC (JDW14_02820): [citrate (pro-3S)-lyase] ligase [K01910; EC 6.2.1.22]
  glnA (JDW14_00100): glutamine synthetase [K01915; EC 6.3.1.2]
  dnaA (JDW14_00005): chromosomal replication initiator protein [K02313]
  citX (JDW14_02840): holo-ACP synthase [K05964; EC 2.7.7.61]
  citG (JDW14_02785): triphosphoribosyl-dephospho-CoA synthase [K05966; EC 2.4.2.52]
  JDW14_02170: sensor histidine kinase [K07778; EC 2.7.13.3]
  JDW14_09410: TRAP transporter small permease [K11689]
